Organism: Mycetomoellerius zeteki. Proteins placed by automatic annotation (unreviewed entries).

Sub-pathway: D-glucuronate from myo-inositol
Step 1 of 1: inositol oxygenase (EC 1.13.99.1). Genes: ALC60_10498 (A0A151WRF1)
  myo-inositol + O2 = D-glucuronate + H2O + H(+) [RHEA:23696]

Pathway: myo-inositol degradation into D-glucuronate (polyol metabolism) in Mycetomoellerius zeteki.
